Thiamine diphosphate biosynthesis in Marinobacter segnicrescens

Class: Cofactor biosynthesis. Proteins placed by automatic annotation (unreviewed entries).

Sub-pathway: thiamine phosphate from 4-amino-2-methyl-5-diphosphomethylpyrimidine and 4-methyl-5-(2-phosphoethyl)-thiazole
Step 1 of 1: thiamine phosphate synthase (EC 2.5.1.3). Genes: thiE (SAMN04487962_12411, A0A1I0H573)
  2-[(2R,5Z)-2-carboxy-4-methylthiazol-5(2H)-ylidene]ethyl phosphate + 4-amino-2-methyl-5-(diphosphooxymethyl)pyrimidine + 2 H(+) = thiamine phosphate + CO2 + diphosphate [RHEA:47844]
  4-methyl-5-(2-phosphooxyethyl)-thiazole + 4-amino-2-methyl-5-(diphosphooxymethyl)pyrimidine + H(+) = thiamine phosphate + diphosphate [RHEA:22328]
  2-(2-carboxy-4-methylthiazol-5-yl)ethyl phosphate + 4-amino-2-methyl-5-(diphosphooxymethyl)pyrimidine + 2 H(+) = thiamine phosphate + CO2 + diphosphate [RHEA:47848]

Sub-pathway: thiamine diphosphate from thiamine phosphate
Step 1 of 1: thiamine-phosphate kinase (EC 2.7.4.16). Genes: thiL (SAMN04487962_108126, A0A1I0DZ54)
  thiamine phosphate + ATP = thiamine diphosphate + ADP [RHEA:15913]

Not placed at a step:
Member: tRNA uracil 4-sulfurtransferase (EC 2.8.1.4). Genes: thiI (SAMN04487962_1139, A0A1I0FJ08)
  [ThiI sulfur-carrier protein]-S-sulfanyl-L-cysteine + a uridine in tRNA + 2 reduced [2Fe-2S]-[ferredoxin] + ATP + H(+) = [ThiI sulfur-carrier protein]-L-cysteine + a 4-thiouridine in tRNA + 2 oxidized [2Fe-2S]-[ferredoxin] + AMP + diphosphate [RHEA:24176]
  [ThiS sulfur-carrier protein]-C-terminal Gly-Gly-AMP + S-sulfanyl-L-cysteinyl-[cysteine desulfurase] + AH2 = [ThiS sulfur-carrier protein]-C-terminal-Gly-aminoethanethioate + L-cysteinyl-[cysteine desulfurase] + A + AMP + 2 H(+) [RHEA:43340]
Member: phosphomethylpyrimidine synthase (EC 4.1.99.17). Genes: thiC (SAMN04487962_10881, A0A1I0DXF3)
  5-amino-1-(5-phospho-beta-D-ribosyl)imidazole + S-adenosyl-L-methionine = 4-amino-2-methyl-5-(phosphooxymethyl)pyrimidine + CO + 5'-deoxyadenosine + formate + L-methionine + 3 H(+) [RHEA:24840]
Member: thiazole synthase (EC 2.8.1.10). Genes: thiG (SAMN04487962_1148, A0A1I0FQU6)
  [ThiS sulfur-carrier protein]-C-terminal-Gly-aminoethanethioate + 2-iminoacetate + 1-deoxy-D-xylulose 5-phosphate = [ThiS sulfur-carrier protein]-C-terminal Gly-Gly + 2-[(2R,5Z)-2-carboxy-4-methylthiazol-5(2H)-ylidene]ethyl phosphate + 2 H2O + H(+) [RHEA:26297]
Other members. Genes: SAMN04487962_12410 (A0A1I0H4V8)
